Pathway: ABC transporters - Vitreoscilla sp. C1
KEGG pathway vit02010
Organism: Vitreoscilla sp. C1 (Prokaryotes > Bacteria > Betaproteobacteria > Vitreoscilla)
Derived from the reference map by orthology, which does not show that the pathway is active here.
Class: Environmental Information Processing > Membrane transport

[Interactions and regulation (reference wiring, genes placed by orthology)]
- Sulfate/Thiosulfate is linked to the complex of ADP71_08100 [cysA] + ADP71_08110 [cysW] + ADP71_08120 [cysU] + ADP71_08150 [cysP] (relation type not given).
- Orthophosphate is linked to the complex of ADP71_28190 [pstB] + ADP71_28160 [pstA] + ADP71_28140 [pstC] + ADP71_28130 [pstS] (relation type not given).
- Orthophosphoric monoester is linked to the complex of ADP71_11640 [phnC] + ADP71_11660 [phnE] + ADP71_11650 [phnD] (relation type not given).
- Alkanesulfonate is linked to the complex of ADP71_24380 [ssuB] + ADP71_24390 [ssuC] + ADP71_24410 [ssuA] group (ADP71_24410 [ssuA], ADP71_28660 [ssuA], ADP71_28970 [ssuA], ADP71_28980 [ssuA]) (relation type not given).
- L-Glutamate/L-Aspartate is linked to the complex of ADP71_33590 [gltL] + ADP71_33570 [gltJ] + ADP71_33580 [gltK] + ADP71_33560 [gltI] (relation type not given).
- L-Cystine is linked to the complex of ADP71_18790 [tcyB] + ADP71_18810 [tcyA] (relation type not given).
- Putrescine is linked to the complex of ADP71_09490 [potI] + ADP71_09510 [potG] + ADP71_04400 [potF] group (ADP71_04400 [potF], ADP71_07250 [potF], ADP71_15350 [potF], ADP71_15370 [potF]) + ADP71_09500 [potH] (relation type not given).
- L-Valine/L-Leucine/L-Isoleucine is linked to the complex of ADP71_13150 [livF] + ADP71_13140 [livG] + ADP71_13110 [livM] + ADP71_13100 [livH] + ADP71_19070 [livK] group (ADP71_19070 [livK], ADP71_22040 [livK], ADP71_26850 [livK], ADP71_30730 [livK], ADP71_30750 [livK]) (relation type not given).
- D-Methionine is linked to the complex of ADP71_09170 [metN] + ADP71_09160 [metI] + ADP71_02810 [metQ]/ADP71_09140 [metQ] (relation type not given).
- Dipeptide/Heme/5-Aminolevulinate is linked to the complex of ADP71_02800 [dppF] + ADP71_02780 [dppD] + ADP71_02760 [dppC] + ADP71_02740 [dppB] (relation type not given).
- Phospholipid is linked to the complex of ADP71_29100 [mlaF] + ADP71_29090 [mlaE] + ADP71_11310 [mlaC]/ADP71_29060 [mlaC] + ADP71_29080 [mlaD] + ADP71_29050 [mlaB] (relation type not given).
- AI-2/D-Ribose/D-Xylose is linked to the complex of ADP71_32760 [rbsA] + ADP71_32750 [rbsC] + ADP71_32740 [rbsB] (relation type not given).

[Genes]
- ADP71_08150: sulfate ABC transporter sulfate-binding protein [K02048]
- ADP71_20700: sulfate-binding ABC transporter [K23163]
- ADP71_08120: sulfate ABC transporter permease CysT [K02046]
- ADP71_08110: sulfate ABC transporter permease CysW [K02047]
- ADP71_08100: sulfate ABC transporter ATP-binding protein [K02045; EC 7.3.2.3]
- ADP71_24410: aliphatic sulfonates family ABC transporter [K15553]
- ADP71_28660: hypothetical protein [K15553]
- ADP71_28970: hypothetical protein [K15553]
- ADP71_28980: aliphatic sulfonate ABC transporter substrate-binding protein [K15553]
- ADP71_24390: ABC transporter permease [K15554]
- ADP71_24380: ABC transporter ATP-binding protein [K15555; EC 7.6.2.14]
- ADP71_04400: periplasmic spermidine/putrescine-binding protein [K11073]
- ADP71_07250: periplasmic spermidine/putrescine-binding protein [K11073]
- ADP71_15350: spermidine/putrescine-binding periplasmic protein [K11073]
- ADP71_15370: spermidine/putrescine-binding periplasmic protein [K11073]
- ADP71_09490: polyamine ABC transporter permease [K11074]
- ADP71_09500: putrescine transport system permease protein PotH [K11075]
- ADP71_09510: spermidine/putrescine ABC transporter ATP-binding protein [K11076; EC 7.6.2.16]
- ADP71_11310: toluene tolerance protein Ttg2 [K07323]
- ADP71_29060: toluene tolerance protein Ttg2 [K07323]
- ADP71_29080: mammalian cell entry-related protein [K02067]
- ADP71_29090: ABC transporter permease [K02066]
- ADP71_29050: hypothetical protein [K07122]
- ADP71_29100: ABC transporter ATP-binding protein [K02065]
- ADP71_32740: D-ribose-binding periplasmic protein [K10439]
- ADP71_32750: ribose transport system permease protein RbsC [K10440]
- ADP71_32760: ribose import ATP-binding protein RbsA [K10441; EC 7.5.2.7]
- ADP71_32770: D-ribose pyranase [K06726; EC 5.4.99.62]
- ADP71_28130: phosphate transport system permease protein PstS [K02040]
- ADP71_28140: phosphate transport system permease protein PstC [K02037]
- ADP71_28160: phosphate transport system permease protein PstA [K02038]
- ADP71_28190: phosphate import ATP-binding protein PstB [K02036; EC 7.3.2.1]
- ADP71_11650: phosphonate ABC transporter periplasmic substrate-binding protein [K02044]
- ADP71_11660: phosphonate ABC transporter permease PhnE [K02042]
- ADP71_11640: phosphonate ABC transporter ATP-binding protein [K02041; EC 7.3.2.2]
- ADP71_33560: glutamate/aspartate periplasmic-binding protein [K10001]
- ADP71_33580: glutamate/aspartate transport system permease protein GltK [K10002]
- ADP71_33570: glutamate/aspartate transport system permease protein GltJ [K10003]
- ADP71_33590: glutamine transport ATP-binding protein GlnQ [K10004; EC 7.4.2.1]
- ADP71_18810: L-cystine-binding protein TcyA [K02424]
- ADP71_18790: L-cystine transport system permease protein TcyB [K10009]
- ADP71_19070: leucine/isoleucine/valine-binding protein [K01999]
- ADP71_22040: leucine/isoleucine/valine-binding protein [K01999]
- ADP71_26850: leucine/isoleucine/valine-binding protein [K01999]
- ADP71_30730: leucine/isoleucine/valine-binding protein [K01999]
- ADP71_30750: leucine/isoleucine/valine-binding protein [K01999]
- ADP71_13100: high-affinity branched-chain amino acid transport system permease protein LivH [K01997]
- ADP71_13110: high-affinity branched-chain amino acid transport system permease protein LivM [K01998]
- ADP71_13140: high-affinity branched-chain amino acid transport ATP-binding protein LivG [K01995]
- ADP71_13150: high-affinity branched-chain amino acid transport ATP-binding protein LivF [K01996]
- ADP71_02810: lipoprotein NlpA [K02073]
- ADP71_09140: putative lipoprotein NlpA [K02073]
- ADP71_09160: ABC transporter [K02072]
- ADP71_09170: methionine import ATP-binding protein MetN [K02071]
- ADP71_02740: dipeptide transport system permease protein [K12369]
- ADP71_02760: dipeptide transporter [K12370]
- ADP71_02780: oligopeptide/dipeptide ABC transporter ATP-binding protein [K12371]
- ADP71_02800: oligopeptide/dipeptide ABC transporter ATP-binding protein [K12372]
- ADP71_12400: family 5 extracellular solute-binding protein [K13893]
